One subsystem of phaeogem Schizocladia ischiensis, a genome-scale metabolic model of Schizocladia ischiensis: 3 reactions and 10 genes.

- CoA + acetoacetate + ATP → acetoacetyl-CoA + diphosphate + AMP in the cytosol. Acetoacetate:CoA ligase (AMP-forming), encoded by (S_ischiensis_contig10_1511_1) or (S_ischiensis_contig53_15076_1).
- 2 acetyl-CoA ⇌ acetoacetyl-CoA + CoA in the cytosol. Acetyl-CoA:acetyl-CoA C-acetyltransferase, encoded by (S_ischiensis_contig54_15285_1) or (S_ischiensis_contig54_15215_1) or (S_ischiensis_contig19_4966_1) or (S_ischiensis_contig3_9077_1) or (S_ischiensis_contig23_7149_1) or (S_ischiensis_contig14_3169_1) or (S_ischiensis_contig20_6170_1).
- D-glycerate + ATP → H+ + 2-phospho-D-glycerate + ADP in the cytosol. glycerate kinase, encoded by S_ischiensis_contig19_4929_1.

Subsystem: 2-deoxy-D-ribose degradation II